Homologous recombination - Truepera radiovictrix
KEGG pathway tra03440
Organism: Truepera radiovictrix (Prokaryotes > Bacteria > Deinococcota > Truepera)
The steps and any description are KEGG's general ones. This genome's genes are matched to them by orthology.
Class: Genetic Information Processing > Replication and repair

Homologous recombination (HR) is essential for the accurate repair of DNA double-strand breaks (DSBs), potentially lethal lesions. HR takes place in the late S-G2 phase of the cell cycle and involves the generation of a single-stranded region of DNA, followed by strand invasion, formation of a Holliday junction, DNA synthesis using the intact strand as a template, branch migration and resolution. It is investigated that RecA/Rad51 family proteins play a central role. The breast cancer susceptibility protein Brca2 and the RecQ helicase BLM (Bloom syndrome mutated) are tumor suppressors that maintain genome integrity, at least in part, through HR.

## Genes
* Trad_0474: single-stranded-DNA-specific exonuclease RecJ [K07462; EC 3.1.-.-]
* Trad_0007: single-strand binding protein [K03111]
* Trad_0168: DNA replication and repair protein RecF [K03629]
* Trad_0686: DNA repair protein RecO [K03584]
* Trad_2376: recombination protein RecR [K06187]
* Trad_0690: recA protein [K03553]
* Trad_2149: recA protein [K03553]
* Trad_2368: DNA polymerase I [K02335; EC 2.7.7.7]
* Trad_2501: Holliday junction DNA helicase RuvA [K03550]
* Trad_0619: Holliday junction DNA helicase RuvB [K03551; EC 5.6.2.4]
* Trad_0969: crossover junction endodeoxyribonuclease RuvC [K01159; EC 3.1.21.10]
* Trad_0300: ATP-dependent DNA helicase RecG [K03655; EC 5.6.2.4]
* Trad_2353: DNA polymerase III, alpha subunit [K02337; EC 2.7.7.7]
* Trad_0002: DNA polymerase III, beta subunit [K02338; EC 2.7.7.7]
* Trad_2373: DNA polymerase III, subunits gamma and tau [K02343; EC 2.7.7.7]
* Trad_0552: DNA polymerase III, delta subunit [K02340; EC 2.7.7.7]
* Trad_1817: DNA polymerase III subunit, putative [K02341; EC 2.7.7.7]
* Trad_0247: Exonuclease RNase T and DNA polymerase III [K02342; EC 2.7.7.7]
* Trad_1522: Exonuclease RNase T and DNA polymerase III [K02342; EC 2.7.7.7]
* Trad_1587: primosomal protein N' [K04066; EC 5.6.2.4]
